# Polyamine metabolism > spermidine biosynthesis

Organism: Setaria viridis
Source: MapMan bin assignment (PLAZA 5.0)

Polyamine metabolism > spermidine biosynthesis > S-adenosyl methionine decarboxylase (4):
LOC117845727, LOC117848164, LOC117861405, Sevir.7G162400

Polyamine metabolism > spermidine biosynthesis > spermidine synthase (1):
- LOC117843115 (spermidine synthase 1)

Polyamine metabolism > spermidine biosynthesis > spermine synthase (2):
LOC117859962 LOC117853865

Polyamine metabolism > spermidine biosynthesis > thermospermine synthase (2):
- LOC117841448 (thermospermine synthase ACAULIS5)
- LOC117842598 (thermospermine synthase ACAULIS5)

Identifier: 8.2
Parent bin: Polyamine metabolism
Child terms with annotated genes: Polyamine metabolism > spermidine biosynthesis > S-adenosyl methionine decarboxylase (4); Polyamine metabolism > spermidine biosynthesis > spermidine synthase (1); Polyamine metabolism > spermidine biosynthesis > spermine synthase (2); Polyamine metabolism > spermidine biosynthesis > thermospermine synthase (2)
